Organism: Mycobacterium avium subsp. hominissuis. Proteins placed by automatic annotation (unreviewed entries).

Sub-pathway: alpha-ribazole from 5,6-dimethylbenzimidazole
Step 1 of 2: nicotinate-nucleotide--dimethylbenzimidazole phosphoribosyltransferase (EC 2.4.2.21). Genes: cobT (DFS55_14965, A0A2U2E644)
  5,6-dimethylbenzimidazole + nicotinate beta-D-ribonucleotide = alpha-ribazole 5'-phosphate + nicotinate + H(+) [RHEA:11196]

Pathway: alpha-ribazole biosynthesis (nucleoside biosynthesis) in Mycobacterium avium subsp. hominissuis.
